CTP biosynthesis via de novo pathway in Natrinema altunense JCM 12890

Class: Pyrimidine metabolism. Proteins placed by automatic annotation (unreviewed entries).

Sub-pathway: UDP from UMP (UMPK route)
Step 1 of 1: UMP kinase (EC 2.7.4.22). Genes: pyrH (C485_18599, L9ZC13)
  UMP + ATP = UDP + ADP [RHEA:24400]

Sub-pathway: CTP from UDP
Step 2 of 2: CTP synthase (glutamine hydrolyzing) (EC 6.3.4.2). Genes: pyrG (C485_18279, L9ZD59)
  UTP + L-glutamine + ATP + H2O = CTP + L-glutamate + ADP + phosphate + 2 H(+) [RHEA:26426]
  UTP + NH4(+) + ATP = CTP + ADP + phosphate + 2 H(+) [RHEA:16597]
  L-glutamine + H2O = L-glutamate + NH4(+) [RHEA:15889]
